Protoporphyrin-IX biosynthesis in Affinirhizobium rhizoryzae

Class: Porphyrin-containing compound metabolism. Proteins placed by automatic annotation (unreviewed entries).

Sub-pathway: 5-aminolevulinate from glycine
Step 1 of 1: 5-aminolevulinate synthase (EC 2.3.1.37). Genes: GGQ72_003187 (A0A7W6PTB2)
  succinyl-CoA + glycine + H(+) = 5-aminolevulinate + CO2 + CoA [RHEA:12921]

Sub-pathway: coproporphyrinogen-III from 5-aminolevulinate
Step 1 of 4: porphobilinogen synthase (EC 4.2.1.24). Genes: GGQ72_001034 (A0A7W6LDU1)
  2 5-aminolevulinate = porphobilinogen + 2 H2O + H(+) [RHEA:24064]
Step 2 of 4: hydroxymethylbilane synthase (EC 2.5.1.61). Genes: hemC (GGQ72_003236, A0A7W6LHV9)
  4 porphobilinogen + H2O = hydroxymethylbilane + 4 NH4(+) [RHEA:13185]
Step 3 of 4: uroporphyrinogen-III synthase (EC 4.2.1.75). Genes: GGQ72_003237 (A0A7W6LHW3)
  hydroxymethylbilane = uroporphyrinogen III + H2O [RHEA:18965]
Step 4 of 4: uroporphyrinogen decarboxylase (EC 4.1.1.37). Genes: hemE (GGQ72_003965, A0A7W6LJJ1)
  uroporphyrinogen III + 4 H(+) = coproporphyrinogen III + 4 CO2 [RHEA:19865]

Sub-pathway: protoporphyrinogen-IX from coproporphyrinogen-III (AdoMet route)
Step 1 of 1: coproporphyrinogen dehydrogenase (EC 1.3.98.3). Genes: GGQ72_001910 (A0A7W6LI37)
  coproporphyrinogen III + 2 S-adenosyl-L-methionine = protoporphyrinogen IX + 2 5'-deoxyadenosine + 2 L-methionine + 2 CO2 [RHEA:15425]

Sub-pathway: protoporphyrinogen-IX from coproporphyrinogen-III (O2 route)
Step 1 of 1: coproporphyrinogen oxidase (EC 1.3.3.3). Genes: hemF (GGQ72_000145, A0A7W6LC27)
  coproporphyrinogen III + O2 + 2 H(+) = protoporphyrinogen IX + 2 CO2 + 2 H2O [RHEA:18257]

Sub-pathway: protoporphyrin-IX from protoporphyrinogen-IX
Step 1 of 1. Genes: GGQ72_000434 (A0A7W6LCM7), GGQ72_003964 (A0A7W6LJA2)
  protoporphyrinogen IX + 3 A = protoporphyrin IX + 3 AH2 [RHEA:62000]
